Organism: Agrilutibacter terrestris. Proteins placed by automatic annotation (unreviewed entries).

Sub-pathway: dUMP from dCTP (dUTP route)
Step 1 of 2: dCTP deaminase (EC 3.5.4.13). Genes: dcd (H8B22_12855, A0A7H0FWD9)
  dCTP + H2O + H(+) = dUTP + NH4(+) [RHEA:22680]
Step 2 of 2: dUTP diphosphatase (EC 3.6.1.23). Genes: dut (H8B22_06510, A0A7H0G0M7)
  dUTP + H2O = dUMP + diphosphate + H(+) [RHEA:10248]

Pathway: dUMP biosynthesis (pyrimidine metabolism) in Agrilutibacter terrestris.
